Organism: Ureibacillus manganicus DSM 26584. Proteins placed by automatic annotation (unreviewed entries).

Sub-pathway: L-seryl-tRNA(Sec) from L-serine and tRNA(Sec)
Step 1 of 1: serine--tRNA ligase (EC 6.1.1.11). Genes: serS (CD29_18190, A0A0A3HVJ9)
  tRNA(Ser) + L-serine + ATP = L-seryl-tRNA(Ser) + AMP + diphosphate + H(+) [RHEA:12292]
  tRNA(Sec) + L-serine + ATP = L-seryl-tRNA(Sec) + AMP + diphosphate + H(+) [RHEA:42580]

Pathway: selenocysteinyl-tRNA(Sec) biosynthesis (aminoacyl-trna biosynthesis) in Ureibacillus manganicus DSM 26584.
